Organism: Elizabethkingia occulta. Proteins placed by automatic annotation (unreviewed entries).

Sub-pathway: L-threonine from L-aspartate
Step 1 of 5: aspartate kinase (EC 2.7.2.4). Genes: BAZ10_15915 (A0A1T3MSE4), BAZ10_00235 (A0A1T3MWV3)
  L-aspartate + ATP = 4-phospho-L-aspartate + ADP [RHEA:23776]
Step 1 of 5: aspartate kinase (EC 2.7.2.4); homoserine dehydrogenase (EC 1.1.1.3). Genes: BAZ10_07220 (A0A1T3MHD8), BAZ10_13190 (A0A1T3MUD9)
  L-aspartate + ATP = 4-phospho-L-aspartate + ADP [RHEA:23776]
  L-homoserine + NAD(+) = L-aspartate 4-semialdehyde + NADH + H(+) [RHEA:15757]
  L-homoserine + NADP(+) = L-aspartate 4-semialdehyde + NADPH + H(+) [RHEA:15761]
Step 2 of 5: aspartate-semialdehyde dehydrogenase (EC 1.2.1.11). Genes: asd (BAZ10_06410, A0A1T3MGT3)
  L-aspartate 4-semialdehyde + phosphate + NADP(+) = 4-phospho-L-aspartate + NADPH + H(+) [RHEA:24284]
Step 4 of 5: homoserine kinase (EC 2.7.1.39). Genes: thrB (BAZ10_13185, A0A1T3MU67)
  L-homoserine + ATP = O-phospho-L-homoserine + ADP + H(+) [RHEA:13985]
Step 5 of 5: threonine synthase (EC 4.2.3.1). Genes: BAZ10_13180 (A0A1T3MU86)
  O-phospho-L-homoserine + H2O = L-threonine + phosphate [RHEA:10840]

Pathway: L-threonine biosynthesis (amino-acid biosynthesis) in Elizabethkingia occulta.
